# Curtobacterium sp. TC1

Carbohydrate-active enzymes of this genome, by CAZy family (locus or protein name [GenBank protein]).
Taxonomy ID: 2862880
Lineage: cellular organisms; Bacteria; Bacillati; Actinomycetota; Actinomycetes; Micrococcales; Microbacteriaceae; Curtobacterium; unclassified Curtobacterium
Glycoside Hydrolases (GH) in 75 proteins; GlycosylTransferases (GT) in 67 proteins; Carbohydrate Esterases (CE) in 4 proteins; Carbohydrate-Binding Modules (CBM) in 10 proteins

GH1
  KZI27_03755 [QZQ57233.1]
  KZI27_19815 [QZQ55448.1]
GH2
  KZI27_03690 [QZQ57229.1]
  KZI27_03870 [QZQ55998.1]
  KZI27_17485 [QZQ55023.1]
  KZI27_08340 [QZQ56796.1]
GH3
  KZI27_10810 [QZQ57333.1]
  KZI27_05520 (fragment) [QZQ57260.1]
  KZI27_04915 [QZQ56191.1]
  KZI27_17230 [QZQ54987.1]
GH4
  KZI27_06615 [QZQ56488.1]
  KZI27_04400 [QZQ56099.1]
GH5
  KZI27_04890 [QZQ56187.1]
  KZI27_07125 [QZQ56580.1]
GH6
  KZI27_07540 [QZQ56655.1]
  KZI27_13595 [QZQ54340.1]
GH8
  KZI27_06810 [QZQ56524.1]
GH13
  KZI27_15635 [QZQ57426.1]
  KZI27_03215 [QZQ55883.1]
  KZI27_06830 (TreY) [QZQ56528.1]
  KZI27_15385 [QZQ54653.1]
  KZI27_12725 [QZQ54190.1]
  KZI27_11490 (TreS) [QZQ53976.1]
GH15
  KZI27_09190 [QZQ56955.1]
  KZI27_03145 [QZQ55871.1]
GH16
  KZI27_02670 [QZQ55788.1]
  KZI27_13110 [QZQ54254.1]
GH18
  KZI27_07135 [QZQ56582.1]
  KZI27_05610 [QZQ56311.1]
GH20
  KZI27_03960 [QZQ56014.1]
  KZI27_17040 (fragment) [QZQ54954.1]
GH25
  KZI27_13630 [QZQ54347.1]
GH26
  KZI27_10010 [QZQ57103.1]
  KZI27_00110 [QZQ53681.1]
GH29
  KZI27_17665 [QZQ55055.1]
GH32
  KZI27_00800 [QZQ53657.1]
  KZI27_00775 [QZQ53653.1]
  KZI27_00825 [QZQ53662.1]
GH35
  KZI27_15670 [QZQ54708.1]
GH36
  KZI27_08335 [QZQ57309.1]
  KZI27_08370 [QZQ56802.1]
GH38
  KZI27_18285 [QZQ55172.1]
  KZI27_07130 [QZQ56581.1]
GH39
  KZI27_03770 [QZQ55979.1]
GH42
  KZI27_17015 [QZQ57447.1]
  KZI27_08330 [QZQ56795.1]
GH43
  KZI27_08195 [QZQ56771.1]
GH51
  KZI27_15695 [QZQ54713.1]
GH55
  KZI27_02675 [QZQ57207.1]
  KZI27_00885 [QZQ53779.1]
GH65
  KZI27_19245 [QZQ55345.1]
GH78
  KZI27_15310 [QZQ54638.1]
GH92
  KZI27_18210 [QZQ57462.1]
  KZI27_19360 [QZQ57480.1]
GH93+CBM35
  KZI27_19810 [QZQ55447.1]
GH114
  KZI27_19095 [QZQ55320.1]
GH125
  KZI27_04920 [QZQ56192.1]
GH127
  KZI27_15595 [QZQ54694.1]
GH184
  KZI27_08620 [QZQ56848.1]
  KZI27_01000 [QZQ53753.1]
GHnc
  KZI27_12760 [QZQ57375.1]
  KZI27_15335 [QZQ54643.1]
  KZI27_05340 [QZQ56264.1]
  KZI27_14970 [QZQ54583.1]
  KZI27_16900 [QZQ54930.1]
  KZI27_13575 [QZQ54337.1]
  KZI27_13930 [QZQ54405.1]
GHnc+CBM50
  KZI27_02815 [QZQ55814.1]
GT2
  KZI27_09095 [QZQ56938.1]
  KZI27_09090 [QZQ56937.1]
  KZI27_09060 [QZQ56932.1]
  KZI27_09130 [QZQ56945.1]
  KZI27_09085 [QZQ56936.1]
  KZI27_10005 [QZQ57102.1]
  KZI27_05330 [QZQ57254.1]
  KZI27_16600 [QZQ54877.1]
  KZI27_06465 [QZQ56463.1]
  KZI27_02990 [QZQ55846.1]
  KZI27_06820 [QZQ56526.1]
  KZI27_04265 [QZQ56072.1]
  KZI27_06795 [QZQ56521.1]
  KZI27_04715 [QZQ56156.1]
  KZI27_13475 [QZQ54317.1]
  KZI27_13130 [QZQ54258.1]
  KZI27_13080 [QZQ54248.1]
  KZI27_13510 [QZQ54324.1]
  KZI27_14295 [QZQ54471.1]
  KZI27_13125 [QZQ54257.1]
  KZI27_00115 [QZQ53682.1]
  KZI27_13520 [QZQ54326.1]
  KZI27_13085 [QZQ54249.1]
  KZI27_13545 [QZQ54331.1]
GT2+GT2
  KZI27_09125 [QZQ56944.1]
GT2+GTnc
  KZI27_13480 [QZQ54318.1]
GT4
  KZI27_08640 [QZQ56852.1]
  KZI27_11480 [QZQ57346.1]
  KZI27_09135 [QZQ56946.1]
  KZI27_09065 [QZQ56933.1]
  KZI27_09485 [QZQ57008.1]
  KZI27_03805 [QZQ55986.1]
  KZI27_04330 (fragment) [QZQ56085.1]
  KZI27_04310 [QZQ56081.1]
  KZI27_03800 [QZQ55985.1]
  KZI27_13770 [QZQ54375.1]
  KZI27_11015 [QZQ53891.1]
  KZI27_13105 [QZQ54253.1]
  KZI27_13515 [QZQ54325.1]
  KZI27_11565 (GlgA) [QZQ53991.1]
  KZI27_13640 [QZQ54349.1]
  KZI27_13570 [QZQ54336.1]
GT9
  KZI27_11025 [QZQ57338.1]
  KZI27_10995 [QZQ53888.1]
  KZI27_11035 [QZQ53894.1]
GT14
  KZI27_04355 [QZQ56090.1]
GT20
  KZI27_13230 (OtsA) [QZQ54274.1]
GT26
  KZI27_04305 (fragment) [QZQ56080.1]
GT28
  KZI27_08995 [QZQ56920.1]
GT39
  KZI27_16420 [QZQ54846.1]
GT51
  KZI27_15740 [QZQ57427.1]
  KZI27_06570 [QZQ56479.1]
  KZI27_14000 [QZQ54418.1]
GT81
  KZI27_08020 [QZQ56741.1]
GT83
  KZI27_16360 [QZQ54834.1]
GT94
  KZI27_09105 [QZQ56940.1]
GT119
  KZI27_08990 (FtsW) [QZQ56919.1]
  KZI27_01170 [QZQ55512.1]
GTnc
  KZI27_06475 [QZQ57279.1]
  KZI27_04315 [QZQ56082.1]
  KZI27_03775 [QZQ55980.1]
  KZI27_13590 (fragment) [QZQ54339.1]
  KZI27_13095 [QZQ54251.1]
  KZI27_11020 [QZQ53892.1]
  KZI27_14290 [QZQ54470.1]
  KZI27_13440 [QZQ54311.1]
CE7
  KZI27_05635 [QZQ56316.1]
CE9
  KZI27_18195 (NagA) [QZQ55156.1]
  KZI27_19450 (NagA) [QZQ55383.1]
CE14
  KZI27_05910 (McA) [QZQ56365.1]
CBM5+GH18
  KZI27_06335 [QZQ56444.1]
CBM48+GH13
  KZI27_04275 (GlgX) [QZQ56074.1]
  KZI27_06835 (GlgX) [QZQ56529.1]
  KZI27_06825 (TreZ) [QZQ56527.1]
  KZI27_12720 [QZQ54189.1]
  KZI27_12730 (GlgB) [QZQ54191.1]
CBM50
  KZI27_07720 [QZQ56685.1]
CBM50+CBM50+CBM50+GH184
  KZI27_08930 [QZQ57312.1]